Heme O biosynthesis in Devosia enhydra

Class: Porphyrin-containing compound metabolism. Proteins placed by automatic annotation (unreviewed entries).

Sub-pathway: heme O from protoheme
Step 1 of 1: heme o synthase (EC 2.5.1.141). Genes: ctaB (SAMN02983003_3298, A0A1K2I2Y3)
  heme b + (2E,6E)-farnesyl diphosphate + H2O = Fe(II)-heme o + diphosphate [RHEA:28070]
